N(7)-methylguanine-tRNA biosynthesis in Anaerocolumna sedimenticola

Class: tRNA modification. Proteins placed by automatic annotation (unreviewed entries).

Member: tRNA (guanine(46)-N(7))-methyltransferase (EC 2.1.1.33). Genes: trmB (Ana3638_05605, A0A6P1TJS9)
  guanosine(46) in tRNA + S-adenosyl-L-methionine = N(7)-methylguanosine(46) in tRNA + S-adenosyl-L-homocysteine [RHEA:42708]
